Glycerophospholipid metabolism in Azospirillum oryzae

Class: Membrane lipid metabolism. Proteins placed by automatic annotation (unreviewed entries).

Member: glycerol-3-phosphate dehydrogenase [NAD(P)(+)] (EC 1.1.1.94); glycerol-3-phosphate dehydrogenase (NAD(+)) (EC 1.1.1.8). Genes: gpsA (HUE56_21770, A0A6N1AZ03)
  sn-glycerol 3-phosphate + NAD(+) = dihydroxyacetone phosphate + NADH + H(+) [RHEA:11092]
  sn-glycerol 3-phosphate + NADP(+) = dihydroxyacetone phosphate + NADPH + H(+) [RHEA:11096]
